AGORA2 Anaerosalibacter massiliensis ND1, a genome-scale metabolic model of Anaerosalibacter massiliensis ND1: subsystems with one or two reactions

Aminobenzoate degradation
- 4-nitrophenyl phosphate(2-) + H2O -> H+ + phosphate + 4-Hydroxynitrobenzene, p-Nitrophenol in the cytosol. 4-Nitrophenyl phosphate phosphohydrolase (EC 3.1.3.1, 3.1.3.2, 3.1.3.41), encoded by BN1059_RS06715.

Tryptophan metabolism
- 2 Acetyl-CoA <-> Acetoacetyl-CoA + CoA in the cytosol. Acetyl Coenzyme A C-Acetyltransferase (EC 2.3.1.9), encoded by BN1059_RS01880 or BN1059_RS01880.

Biotin metabolism
- 8-Amino-7-oxononanoate + S-Adenosyl-L-methionine <-> S-Adenosyl-4-methylthio-2-oxobutanoate + 7,8-Diaminononanoate in the cytosol. adenosylmethionine-8-amino-7-oxononanoate transaminase (EC 2.6.1.62), encoded by BN1059_RS11440.
- Holocarboxylase (biotin covalent bound to Lys residue of apoC) + ATP + Bicarbonate -> ADP + Carboxybiotin-carboxyl-carrier protein + H+ + phosphate in the cytosol. biotin-carboxyl-carrier-protein:carbon-dioxide ligase (ADP-forming), encoded by unknown genes and BN1059_RS06865 and unknown gene.

Benzoate degradation
- 2-Carboxy-2,5-dihydro-5-oxofuran-2-acetate + H+ -> 5-Oxo-4,5-dihydrofuran-2-acetate + CO2 in the cytosol. 4-carboxymuconolactone decarboxylase (EC 4.1.1.44), encoded by BN1059_RS03580.

tRNA Charging
- L-Glutamyl-tRNA(Glu) + H+ + NADPH -> L-Glutamate 1-semialdehyde + NADP+ + tRNA (Glu) in the cytosol. glutamyl-tRNA reductase (EC 1.2.1.70), encoded by BN1059_RS06590.
- ATP + L-glutamate + tRNA (Glu) -> AMP + L-Glutamyl-tRNA(Glu) + Diphosphate in the cytosol. Glutamyl-tRNA synthetase (EC 6.1.1.17), encoded by BN1059_RS03670 or BN1059_RS11635.

Glyoxylate and dicarboxylate metabolism
- glyoxylate + H2O + NAD+ -> 2 H+ + NADH + oxalate(2-) in the cytosol. Glyoxylate Oxidase, encoded by BN1059_RS06925.
- 2-phosphonatoglycolate(3-) + H2O -> glycolate + phosphate in the cytosol. Phosphoglycolate Phosphatase (EC 3.1.3.18), encoded by BN1059_RS04990.

Miscellaneous
- CO2 + H2O <-> H+ + Bicarbonate in the cytosol. Carboxylic Acid Dissociation (EC 4.2.1.1), no gene assigned.

Biosynthesis of siderophore group nonribosomal peptides
- H2O + Isochorismate -> 2,3-Dihydro-2,3-dihydroxybenzoate + Pyruvate in the cytosol. isochorismatase (EC 3.3.2.1), encoded by BN1059_RS14335.
- Isochorismate -> Pyruvate + Salicylic acid, o-Hydroxybenzoic acid in the cytosol. Isochorismate pyruvate-lyase (salicylate-forming) (EC 4.1.99.-), encoded by BN1059_RS04255.

Squalene and cholesterol synthesis
- Isopentenyl diphosphate <-> Dimethylallyl diphosphate in the cytosol. Isopentenyl-Diphosphate D-Isomerase (EC 5.3.3.2), encoded by BN1059_RS06875.

Naphthalene degradation
- 2-Methylnaphthalene + Fumarate -> Naphthyl-2-methyl-succinic acid in the cytosol. Spore photoproduct lyase (EC 4.1.99.-), encoded by BN1059_RS04255.

Unassigned
- H+ + Oxaloacetate -> CO2 + Pyruvate in the cytosol. Oxaloacetate Decarboxylase (EC 1.1.1.38, 1.1.1.40, 4.1.1.-, 4.1.1.3), encoded by BN1059_RS10700 or BN1059_RS00930.

Oxidative phosphorylation
- H2O + Diphosphate -> H+ + 2 phosphate in the cytosol. Inorganic Diphosphatase (EC 3.6.1.1), encoded by BN1059_RS08095.

Lipoate metabolism
- ATP + Lipoate <-> lipoyl-AMP(1-) + Diphosphate in the cytosol. RE1944 (EC 2.3.1.65), encoded by BN1059_RS09395 or BN1059_RS11825.

Selenoamino acid metabolism
- ATP + H2O + Selenide -> AMP + phosphate + Selenophosphate in the cytosol. Selenophosphate Synthase (EC 2.7.9.3), encoded by BN1059_RS08255.

ROS detoxification
- 2 H+ + 2 superoxide -> Hydrogen peroxide + O2 in the cytosol. Superoxide Dismutase (EC 1.15.1.1), encoded by BN1059_RS14370.
- Hydrogen peroxide + Reduced thioredoxin -> 2 H2O + Oxidized thioredoxin in the cytosol. hydrogen peroxide reductase (thioredoxin) (EC 1.11.1.7), encoded by BN1059_RS06415 or BN1059_RS12830.

Others
- H2O + Peptide-L-methionine + Oxidized thioredoxin <-> Peptide-L-methionine (R)-S-oxide + Reduced thioredoxin in the cytosol. Peptide-methionine thioredoxin-disulfide S-oxidoreductase, encoded by BN1059_RS07015.

Sulfur metabolism
- H+ + NADPH + Oxidized thioredoxin <-> NADP+ + Reduced thioredoxin in the cytosol. Thioredoxin reductase (EC 1.8.1.9), encoded by BN1059_RS06420 or BN1059_RS04985.

Tyrosine metabolism
- 2-Oxoglutarate + L-tyrosine <-> 3-(4-hydroxyphenyl)pyruvate + L-glutamate in the cytosol. Tyrosine Transaminase (EC 2.6.1.1, 2.6.1.5, 2.6.1.57, 2.6.1.9), encoded by BN1059_RS10465 or BN1059_RS10610 or BN1059_RS09415.